Flp/Tad pili in Pistricoccus aurantiacus CBA4606

Genome GCF_007954585.1 (Gammaproteobacteria); 1 of 12 orthologous groups present.

- TadD, Flp/Tad pilus assembly pilotin TadD, contains TPR repeats (COG5010): FGL86_RS14940 (WP_147185409.1, 576 aa)
Not found in this genome: CpaA (COG4960), CpaB (COG3745), CpaC (COG4964), CpaE (COG4963), CpaF (COG4962), Flp (COG3847), RcpB (COG6008), TadB (COG4965), TadC (COG2064), TadE (COG4961), TadF (COG6007)
